A KEGG organism pathway
Organism: Aeromonas encheleia (Prokaryotes > Bacteria > other Gammaproteobacteria > Aeromonas)
Derived from the reference map by orthology, which does not show that the pathway is active here.

[Reactions]
* L-Glutamate => L-Glutamyl 5-phosphate. ATP + L-Glutamate <=> ADP + L-Glutamyl 5-phosphate (R00239, EC 2.7.2.11). Catalysed by glutamate 5-kinase: proB (NCTC12917_00915).
* L-Glutamyl 5-phosphate => L-Glutamate 5-semialdehyde. L-Glutamate 5-semialdehyde + Orthophosphate + NADP+ <=> L-Glutamyl 5-phosphate + NADPH + H+ (R03313, EC 1.2.1.41). Catalysed by glutamate-5-semialdehyde dehydrogenase: proA (NCTC12917_00916).

The pathway described above: Carbapenem biosynthesis - Aeromonas encheleia
KEGG pathway ael00332
Class: Metabolism > Biosynthesis of other secondary metabolites
